lipid-dependent phytate biosynthesis I (via Ins(1,4,5)P3)

Organism: Salvia miltiorrhiza Bunge
Source: RedsageCyc enzyme list, placed on PMN pathways by enzyme name (computationally predicted pathway/genome database)

Reaction steps:
1. D-myo-inositol (1,4,5)-trisphosphate + ATP => H+ + D-myo-inositol (1,4,5,6)-tetrakisphosphate + ADP (EC 2.7.1.151; 2.7.1.151-RXN)
   enzyme: myo-inositol-1,4,5-trisphosphate 6-kinase, encoded by SMIL_00005685
2. D-myo-inositol (1,4,5,6)-tetrakisphosphate + ATP => H+ + D-myo-inositol 1,3,4,5,6-pentakisphosphate + ADP (EC 2.7.1.151; RXN-7162)
   enzyme: myo-inositol (1,4,5,6)-tetrakisphosphate 3-phosphatase, encoded by SMIL_00005685
3. ATP + D-myo-inositol 1,3,4,5,6-pentakisphosphate => ADP + phytate + H+ (EC 2.7.1.158; RXN-7163)
   enzyme: inositol-1,3,4,5,6-pentakisphosphate 2-kinase, encoded by SMIL_00016159, SMIL_00017554, SMIL_00017555, SMIL_00006525, SMIL_00001414
4. D-myo-inositol (1,4,5,6)-tetrakisphosphate + ATP => H+ + D-myo-inositol (1,2,4,5,6)-pentakisphosphate + ADP (EC 2.7.1; RXN-7182)
   no enzyme is linked to this step in the database
   follows step 1

Genes (6): SMIL_00005685, SMIL_00016159, SMIL_00017554, SMIL_00017555, SMIL_00006525, SMIL_00001414

Identifier: PWY-4541
Synonyms: lipid-dependent phytic acid biosynthesis I (via Ins(1,4,5)P3); lipid-dependent InsP6 biosynthesis I (via Ins(1,4,5)P3)
Pathway class: Cyclitol Degradation; Cyclitols Biosynthesis
Linked pathways: D-myo-inositol 1,3,4,5,6-pentakisphosphate -> lipid-dependent phytate biosynthesis II (via Ins(1,3,4)P3); D-myo-inositol (1,4,5)-trisphosphate -> phospholipases

Summary (from the reference record of this pathway):
General Information: Phytate (phytic acid) is the most abundant myo-inositol phosphate (hexakisphosphate) in plant cells. Phytate serves as a storage form of myo-inositol, phosphate and mineral nutrients for utilization during seed germination and seedling growth. It is deposited within single-membrane storage organelles referred to as protein bodies and is usually present as mixed complexes with minerals (K+, Mg2+, Ca2+, Fe2+, Zn2+) known as phytin [PMID 11590064, 8744268]. Up to 80% of the total seed phosphorus is stored in phytin [PMID 15700415]. Although phytate is found in large quantities in seeds, it is also present in other plant tissues and organs such as pollen, roots, tuber and turions (for review see [PMID 14568069]). The potential of phytate to form very stable complexes with mineral and proteins confers upon this molecule its notorious antinutritional properties. Humans and monogastric animals lack the hydrolytic phytases in their digestive tract. Therefore, the high concentrations of phytate in food grains and its ability to chelate mineral cations compromise mineral absorption. Undigested phytate in animal waste also contributes to eutrophication and environmental phosphorus pollution [PMID 11590064, 11906835]. Currently, little is known of the biosynthesis of phytate. There appears to be several routes of synthesis: a lipid-dependent route which uses Ins(1,4,5)P3 produced from phosphatidylinositol 4,5-biphosphate hydrolysis by phospholipase C (see phospholipases), and a lipid-independent route relying on the phosphorylation of myo-inositol or Ins(3)P. This Pathway in Plants: In this pathway, phytate is obtained from the successive phosphorylation of Ins(1,4,5)P3. This latter compound is released from PtdIns(4,5)P2 (phosphatidylinositol 4,5-biphosphate) by the action of a specific phospholipase C. The following phosphorylation steps are catalyzed by two enzymes: an Ins(1,4,5)P3 3-/5-/6-kinase, which in Arabidopsis thaliana is encoded by two genes, AtIPK2α andAtIPK2β; and an inositol polyphosphate 2-kinase, encoded by the Arabidopsis AtIPK1 gene. All of these proteins can catalyze the conversion of several inositol phosphates.
